One subsystem of 1853130.6 (emmamglass/ProbioticsAndWomensHealth), a genome-scale metabolic model of Pseudomonas silesiensis: 17 reactions and 13 genes.
The model file names no subsystems; reactions are grouped by the subsystem or pathway that their identifiers have in BiGG, VMH, KEGG or MetaCyc, so a group may be only a fragment of its pathway.
Gene identifiers with a prefix, such as psil:PMA3_10980, appear to be sequence matches in KEGG and can belong to other species.

reaction | equation | compartment | EC | gene rule | PMID
rxn03603 | Toluate + NADPH + O2 + H+ -> 4-Methylcyclohexa-3,5-diene-1,2-cis-diol-1-carboxylic acid + NADP | cytosol | 1.14.12.- | psil:PMA3_10980 or psil:PMA3_10975 or hoh:Hoch_5279 or psil:PMA3_10985 | -
Cis-1,2-Dihydroxy-4-Methylcyclohexa-3,5-Diene-1-Carboxylate:Nad+ Oxidoreductase (Decarboxylating) | NAD + 4-Methylcyclohexa-3,5-diene-1,2-cis-diol-1-carboxylic acid -> 4-Methylcatechol + NADH + CO2 | cytosol | 1.3.1.67 | psil:PMA3_10990 | -
Cis-1,2-Dihydroxy-4-Methylcyclohexa-3,5-Diene-1-Carboxylate:Nadp+ Oxidoreductase (Decarboxylating) | NADP + 4-Methylcyclohexa-3,5-diene-1,2-cis-diol-1-carboxylic acid -> NADPH + CO2 + 4-Methylcatechol | cytosol | 1.3.1.67 | psil:PMA3_10990 | -
rxn03728 | o-Toluate + NADH + O2 + H+ -> 1,2-Dihydroxy-6-methylcyclohexa-3,5-dienecarboxylate + NAD | cytosol | 1.14.12.- | psil:PMA3_10980 or psil:PMA3_10975 or hoh:Hoch_5279 or psil:PMA3_10985 | -
1,2-Dihydroxy-6-Methylcyclohexa-3,5-Dienecarboxylate:Nad+ Oxidoreductase (Decarboxylating) | 1,2-Dihydroxy-6-methylcyclohexa-3,5-dienecarboxylate + NAD -> 3-Methylcatechol + NADH + CO2 | cytosol | 1.3.1.68 | psil:PMA3_10990 | -
benzoate 1,2-dioxygenase | NADH + O2 + H+ + Toluate -> 4-Methylcyclohexa-3,5-diene-1,2-cis-diol-1-carboxylic acid + NAD | cytosol | 1.14.12.- | psil:PMA3_10980 or psil:PMA3_10975 or hoh:Hoch_5279 or psil:PMA3_10985 | -
benzoate 1,2-dioxygenase | m-toluate + NADH + O2 + H+ -> 1,2-Dihydroxy-3-methylcyclohexa-3,5-dienecarboxylate + NAD | cytosol | 1.14.12.- | psil:PMA3_10980 or psil:PMA3_10975 or hoh:Hoch_5279 or psil:PMA3_10985 | -
1,6-Dihydroxy-5-Methylcyclohexa-2,4-Dienecarboxylate:Nad+ Oxidoreductase (Decarboxylating) | 1,2-Dihydroxy-3-methylcyclohexa-3,5-dienecarboxylate + NAD -> NADH + CO2 + 3-Methylcatechol | cytosol | 1.3.1.- | psil:PMA3_10990 | -
2-Hydroxy-5-methyl-cis,cis-muconic-semialdehyde formylhydrolase | 2-Hydroxy-5-methyl-cis,cis-muconic semialdehyde + H2O -> Formate + 2-Hydroxy-cis-hex-2,4-dienoate + H+ | cytosol | 3.7.1.9 | pcar:PC2016_1616 | -
4-Hydroxy-2-oxohexanoate hydro-lyase | H2O + 2-Hydroxy-cis-hex-2,4-dienoate <-> 4-Hydroxy-2-oxohexanoate | cytosol | 4.2.1.80 | psil:PMA3_18070 or psil:PMA3_11735 | -
4-hydroxy-2-oxopentanoate aldolase(p-xylene) | Propanal + Pyruvate <-> 4-Hydroxy-2-oxohexanoate | cytosol | 4.1.3.-, 4.1.3.39, 4.1.3.43 | psil:PMA3_11725 | -
2-Hydroxy-5-Methyl-Cis,Cis-Muconate 2-Oxo-5-Methyl-Cis-Muconate Isomerase | 2-Hydroxy-5-methyl-cis,cis-muconate <-> 2-Oxo-5-methyl-cis-muconate | cytosol | 5.3.2.- | psil:PMA3_00965 | -
rxn03562 | 2,3-Dihydroxy-p-cumate + O2 -> 2-Hydroxy-3-carboxy-6-oxo-7-methylocta-2,4-dienoate + H+ | cytosol | 1.13.11.- | bxe:Bxe_A3554 | -
4-Methylbenzyl alcohol:NAD+ oxidoreductase | 4-Tolylcarbinol + NAD <-> p-Tolualdehyde + NADH + H+ | cytosol | 1.1.1.90 | shyd:CJD35_17590 | -
rxn03650 | 2-Methylbenzyl alcohol + NAD <-> o-Tolualdehyde + NADH + H+ | cytosol | 1.1.1.90 | shyd:CJD35_17590 | -
Benzyl alcohol dehydrogenase | 3-methylbenzylalcohol + NAD <-> m-Tolualdehyde + NADH + H+ | cytosol | 1.1.1.90 | shyd:CJD35_17590 | -
Propanal:Nad+ Oxidoreductase (Coa-Acylating) | NAD + CoA + Propanal <-> NADH + H+ + Propionyl-CoA | cytosol | 1.2.1.-, 1.2.1.87 | psil:PMA3_11730 | -

Genes: psil:PMA3_10980, psil:PMA3_10975, hoh:Hoch_5279, psil:PMA3_10985, pcar:PC2016_1616, psil:PMA3_18070, psil:PMA3_11735, psil:PMA3_00965, bxe:Bxe_A3554, shyd:CJD35_17590, psil:PMA3_10990, psil:PMA3_11725, psil:PMA3_11730

Subsystem: Xylene degradation